Prephenate biosynthesis in Chondrus crispus

Class: Metabolic intermediate biosynthesis. Proteins placed by automatic annotation (unreviewed entries).

Other members. Genes: CHC_T00003833001 (R7QDL4)
